1,4-dihydroxy-2-naphthoate biosynthesis in Streptomyces malaysiensis

Class: Quinol/quinone metabolism. Proteins placed by automatic annotation (unreviewed entries).

Sub-pathway: 1,4-dihydroxy-2-naphthoate from chorismate
Step 2 of 7: 2-succinyl-5-enolpyruvyl-6-hydroxy-3-cyclohexene-1-carboxylic-acid synthase (EC 2.2.1.9). Genes: menD (SMF913_26049, A0A2J7YRE2)
  isochorismate + 2-oxoglutarate + H(+) = 5-enolpyruvoyl-6-hydroxy-2-succinyl-cyclohex-3-ene-1-carboxylate + CO2 [RHEA:25593]

Not placed at a step:
Other members. Genes: SMF913_26046 (A0A2J7YRE4)
